Cyanoamino acid metabolism - Shigella dysenteriae 1617 (serotype 1)
KEGG pathway sdz00460
Organism: Shigella dysenteriae 1617 (serotype 1) (Prokaryotes > Bacteria > Enterobacteria > Shigella)
Derived from the reference map by orthology, which does not show that the pathway is active here.
Class: Metabolism > Metabolism of other amino acids

Reactions
* L-Aspartate => L-Asparagine. ATP + L-Aspartate + Ammonia <=> AMP + Diphosphate + L-Asparagine (R00483, EC 6.3.1.1). Catalysed by aspartate--ammonia ligase: Asd1617_05241.
* L-Asparagine => L-Aspartate. L-Asparagine + H2O <=> L-Aspartate + Ammonia (R00485, EC 3.5.1.1). Catalysed by L-asparaginase: Asd1617_04161, Asd1617_02011; L-asparaginase / beta-aspartyl-peptidase: Asd1617_00948.
* 3-Cyano-L-alanine => gamma-Glutamyl-beta-cyanoalanine. 3-Cyano-L-alanine + L-Glutamate <=> gamma-Glutamyl-beta-cyanoalanine + H2O (R03970, EC 2.3.2.2). Catalysed by gamma-glutamyltranspeptidase / glutathione hydrolase: Asd1617_04751.
* 3-Aminopropiononitrile => gamma-Glutamyl-beta-aminopropiononitrile. 3-Aminopropiononitrile + L-Glutamate <=> gamma-Glutamyl-beta-aminopropiononitrile + H2O (R03971, EC 2.3.2.2). Catalysed by gamma-glutamyltranspeptidase / glutathione hydrolase: Asd1617_04751.
* Dhurrin => (S)-4-Hydroxymandelonitrile. Dhurrin + H2O <=> (S)-4-Hydroxymandelonitrile + beta-D-Glucose (R10035, EC 3.2.1.21). Catalysed by beta-glucosidase: Asd1617_02920.
* Glycine <=> L-Serine. 5,10-Methylenetetrahydrofolate + Glycine + H2O <=> Tetrahydrofolate + L-Serine (R00945, EC 2.1.2.1). Catalysed by glycine hydroxymethyltransferase: Asd1617_03694.
* Prunasin => Mandelonitrile. Prunasin + H2O <=> Mandelonitrile + D-Glucose (R02558, EC 3.2.1.21). Catalysed by beta-glucosidase: Asd1617_02920.
* Amygdalin => Prunasin. Prunasin + D-Glucose <=> Amygdalin + H2O (R02985, EC 3.2.1.21). Catalysed by beta-glucosidase: Asd1617_02920.
* Lotaustralin => (2R)-2-Hydroxy-2-methylbutanenitrile. Lotaustralin + H2O <=> (2R)-2-Hydroxy-2-methylbutanenitrile + beta-D-Glucose (R10039, EC 3.2.1.21). Catalysed by beta-glucosidase: Asd1617_02920.
* Linamarin => Acetone cyanohydrin. Linamarin + H2O <=> Acetone cyanohydrin + beta-D-Glucose (R10040, EC 3.2.1.21). Catalysed by beta-glucosidase: Asd1617_02920.
